Sphingolipid metabolism - Martelella endophytica
KEGG pathway mey00600
Organism: Martelella endophytica (Prokaryotes > Bacteria > Alphaproteobacteria > Martelella)
Genes are placed on KEGG's reference pathway by orthology. The organism may not use every step.
Class: Metabolism > Lipid metabolism

Reactions
* Digalactosylceramide => Galactosylceramide. Digalactosylceramide + H2O <=> Galactosylceramide + D-Galactose (R04019, EC 3.2.1.22). Catalysed by alpha-galactosidase: TM49_11570, TM49_22025.
* Sulfatide => Galactosylceramide. Sulfatide + H2O <=> Galactosylceramide + Sulfate (R04856, EC 3.1.6.1). Catalysed by arylsulfatase: TM49_15780.
* Lactosylceramide => Glucosylceramide. Lactosylceramide + H2O <=> Glucosylceramide + D-Galactose (R03355, EC 3.2.1.23). Catalysed by beta-galactosidase: TM49_01305, TM49_06985, TM49_09810.
* Gangliotriaosylceramide-II3 sulfate => Lactosylceramide sulfate. Gangliotriaosylceramide-II3 sulfate + H2O <=> Lactosylceramide sulfate + N-Acetyl-D-galactosamine (R12963, EC 3.2.1.52). Catalysed by hexosaminidase: TM49_12675.
* Globoside => alpha-D-Galactosyl-(1->4)-beta-D-galactosyl-(1->4)-beta-D-glucosyl-(1<->1)-ceramide. alpha-D-Galactosyl-(1->4)-beta-D-galactosyl-(1->4)-beta-D-glucosyl-(1<->1)-ceramide + N-Acetyl-D-galactosamine <=> Globoside + H2O (R04184, EC 3.2.1.52). Catalysed by hexosaminidase: TM49_12675.
* alpha-D-Galactosyl-(1->4)-beta-D-galactosyl-(1->4)-beta-D-glucosyl-(1<->1)-ceramide => Lactosylceramide. alpha-D-Galactosyl-(1->4)-beta-D-galactosyl-(1->4)-beta-D-glucosyl-(1<->1)-ceramide + H2O <=> D-Galactose + Lactosylceramide (R03618, EC 3.2.1.22). Catalysed by alpha-galactosidase: TM49_11570, TM49_22025.
* N-Acetyl-D-galactosaminyl-(N-acetylneuraminyl)-D-galactosyl-D-glucosylceramide => GM3. N-Acetyl-D-galactosaminyl-(N-acetylneuraminyl)-D-galactosyl-D-glucosylceramide + H2O <=> GM3 + N-Acetyl-D-galactosamine (R04586, EC 3.2.1.52). Catalysed by hexosaminidase: TM49_12675.
* GA2 => Lactosylceramide. GA2 + H2O <=> Lactosylceramide + N-Acetyl-D-galactosamine (R03492, EC 3.2.1.52). Catalysed by hexosaminidase: TM49_12675.
